Organism: Schistosoma japonicum. Proteins placed by automatic annotation (unreviewed entries).

Other members. Genes: C1LEE6, EWB00_007224 (A0A4Z2CV87)

Pathway: GMP biosynthesis (purine metabolism) in Schistosoma japonicum.
